Pathway: ABC transporters - Ectopseudomonas chengduensis
KEGG pathway pche02010
Organism: Ectopseudomonas chengduensis (Prokaryotes > Bacteria > other Gammaproteobacteria > Ectopseudomonas)
Derived from the reference map by orthology, which does not show that the pathway is active here.
Class: Environmental Information Processing > Membrane transport

Interactions and regulation (reference wiring, genes placed by orthology):
  Sulfate/Thiosulfate is linked to the complex of QYM18_06435 [cysA] + cysW + cysT + cysP (relation type not given).
  Orthophosphate is linked to the complex of pstB + pstA + QYM18_08520 [pstC] + QYM18_08515 [pstS]/QYM18_18655 [pstS] (relation type not given).
  Nitrate/Nitrite/Cyanate is linked to the complex of QYM18_10405 [nrtC]/QYM18_20520 [nrtC] + ntrB + QYM18_10395 [nrtA]/QYM18_20510 [nrtA] (relation type not given).
  Orthophosphoric monoester is linked to the complex of phnC/QYM18_00500 [phnC] + phnE/QYM18_00505 [phnE] + phnD/QYM18_00495 [phnD] (relation type not given).
  Alkanesulfonate is linked to the complex of ssuB/QYM18_06320 [ssuB]/QYM18_21455 [ssuB] + ssuC/QYM18_06325 [ssuC]/QYM18_21450 [ssuC] + QYM18_06245 [ssuA] group (QYM18_06245 [ssuA], QYM18_06330 [ssuA], QYM18_06340 [ssuA], QYM18_21445 [ssuA], QYM18_21460 [ssuA]) (relation type not given).
  L-Glutamate/L-Aspartate is linked to the complex of QYM18_05185 [gltL] + QYM18_05175 [gltJ] + QYM18_05180 [gltK] + QYM18_05170 [gltI] (relation type not given).
  Fe3+ is linked to the complex of QYM18_01290 [afuC] + QYM18_09405 [afuB] + QYM18_09400 [afuA] (relation type not given).
  Molybdate is linked to the complex of modC + modB + modA (relation type not given).
  L-Cystine is linked to the complex of tcyN + tcyL + tcyJ (relation type not given).
  L-Amino acid is linked to the complex of QYM18_02090 [aapP] + QYM18_02095 [aapM] + QYM18_02100 [aapQ] + QYM18_02105 [aapJ] (relation type not given).
  Lipoprotein is linked to the complex of lolD + QYM18_15830 [lolC_E_F]/QYM18_15840 [lolC_E_F] (relation type not given).
  Putrescine is linked to the complex of QYM18_09505 [potI] + potA + QYM18_04900 [potF] group (QYM18_04900 [potF], QYM18_08230 [potF], QYM18_09460 [potF], QYM18_09480 [potF], QYM18_09485 [potF], QYM18_09490 [potF], QYM18_15555 [potF], QYM18_19600 [potF]) + QYM18_09500 [potH] (relation type not given).
  L-Arginine/L-Ornithine is linked to the complex of QYM18_13160 [aotP]/QYM18_16200 [aotP] + QYM18_13175 [aotQ]/QYM18_16190 [aotQ] + QYM18_13170 [aotM]/QYM18_16195 [aotM] + QYM18_13180 [aotJ]/QYM18_13200 [aotJ]/QYM18_16185 [aotJ] (relation type not given).
  Lipopolysaccharide is linked to the complex of lptB + lptG + lptF (relation type not given).
  Heme is linked to the complex of ccmA + ccmB + QYM18_22485 [ccmC] (relation type not given).
  Maltose/Maltodextrin is linked to ugpC/QYM18_24060 [msmX] (relation type not given).
  Betaine/Choline/L-Proline is linked to the complex of QYM18_10075 [proV] + QYM18_10070 [proW] + choX group (choX, QYM18_10060 [proX], QYM18_10065 [proX], QYM18_10080 [proX]) (relation type not given).
  Galactose oligosaccharide/Cyclomaltodextrin/Maltodextrin is linked to ugpC/QYM18_24060 [msmX] (relation type not given).
  L-Lysine/L-Arginine/L-Ornithine is linked to the complex of QYM18_06055 [putative lysine/arginine/ornithine/histidine/octopine transport system permease protein] + QYM18_06045 [putative lysine/arginine/ornithine/histidine/octopine transport system ATP-binding protein] + QYM18_06060 [putative lysine/arginine/ornithine/histidine/octopine transport system permease protein] + QYM18_06050 [putative lysine/arginine/ornithine/histidine/octopine transport system substrate-binding protein] (relation type not given).
  L-Valine/L-Leucine/L-Isoleucine is linked to the complex of QYM18_14615 [livF] + livG + QYM18_14625 [livM] + livH + QYM18_14580 [livK]/QYM18_14635 [livK] (relation type not given).
  Melibiose/Raffinose/Isomaltotriose is linked to QYM18_24060 [msmX] (relation type not given).
  Mannitol/D-Sorbitol is linked to the complex of ugpC/QYM18_24060 [msmX] + QYM18_07005 [smoG] + QYM18_07000 [smoF] + QYM18_06995 [smoE] (relation type not given).
  D-Methionine is linked to the complex of QYM18_07165 [metN]/QYM18_21405 [metN] + QYM18_07170 [metI]/QYM18_21410 [metI] + QYM18_07175 [metQ]/QYM18_21400 [metQ]/QYM18_21480 [metQ] (relation type not given).
  Urea is linked to the complex of urtE + urtD + urtC + urtB + urtA (relation type not given).
  Sucrose/Maltose/alpha,alpha-Trehalose is linked to QYM18_24060 [msmX] (relation type not given).
  Dipeptide/Heme/5-Aminolevulinate is linked to the complex of QYM18_11985 [dppF] + QYM18_11990 [dppD] + QYM18_11995 [dppC] + QYM18_12000 [dppB] + QYM18_06540 [dppA] group (QYM18_06540 [dppA], QYM18_12005 [dppA], QYM18_12020 [dppA], QYM18_12025 [dppA]) (relation type not given).
  alpha,alpha-Trehalose/Maltose is linked to ugpC (relation type not given).
  Cellobiose is linked to QYM18_24060 [msmX] (relation type not given).
  alpha-1,5-L-Arabinobiose/alpha-1,5-L-Arabinotriose/alpha-1,5-L-Arabinotetraose is linked to QYM18_24060 [msmX] (relation type not given).
  Chitobiose is linked to QYM18_24060 [msmX] (relation type not given).
  Phospholipid is linked to the complex of QYM18_09620 [mlaF]/QYM18_12205 [mlaF] + mlaE/QYM18_09625 [mlaE] + QYM18_12220 [mlaC] + mlaD/QYM18_09615 [mlaD] + QYM18_12225 [mlaB] (relation type not given).
  Vitamin B12 is linked to QYM18_04070 [btuF] (relation type not given).
  Coelichelin/Fe-enterobactin is linked to the complex of QYM18_21325 [fagD] + QYM18_21330 [fepD] + QYM18_21340 [fepC] + QYM18_21335 [fepG] (relation type not given).
  Fe(III)hydroxamate is linked to the complex of QYM18_22900 [fhuD]/QYM18_03470 [fhuD] + fhuB + QYM18_22875 [fhuC]/QYM18_03480 [fhuC] (relation type not given).
  D-Glucose/D-Mannose is linked to the complex of QYM18_24060 [msmX] + QYM18_24065 [gtsC] + QYM18_24070 [gtsB] + QYM18_24075 [gtsA] (relation type not given).
  Adenosine/Inosine/Uridine is linked to the complex of QYM18_03095 [bmpA] + QYM18_03080 [nupC] + QYM18_03070 [nupA] + QYM18_03075 [nupB] (relation type not given).
  Zinc cation is linked to the complex of znuC/QYM18_23360 [znuC] + znuB/QYM18_23365 [znuB] + znuA/QYM18_23355 [znuA] (relation type not given).
  AI-2/D-Ribose/D-Xylose is linked to QYM18_11135 [rbsB] (relation type not given).
  Glycerol is linked to the complex of QYM18_21165 [glpS] + QYM18_21150 [glpQ] + QYM18_21155 [glpP] + QYM18_21140 [glpV] + QYM18_21160 [glpT] (relation type not given).

Genes:
  cysP (QYM18_06220): thiosulfate ABC transporter substrate-binding protein CysP [K02048]
  QYM18_06420: sulfate ABC transporter substrate-binding protein [K23163]
  cysT (QYM18_06215): sulfate ABC transporter permease subunit CysT [K02046]
  cysT (QYM18_06425): sulfate ABC transporter permease subunit CysT [K02046]
  cysW (QYM18_06210): sulfate ABC transporter permease subunit CysW [K02047]
  cysW (QYM18_06430): sulfate ABC transporter permease subunit CysW [K02047]
  QYM18_06435: sulfate ABC transporter ATP-binding protein [K02045; EC 7.3.2.3]
  QYM18_10395: CmpA/NrtA family ABC transporter substrate-binding protein [K15576]
  QYM18_20510: CmpA/NrtA family ABC transporter substrate-binding protein [K15576]
  ntrB (QYM18_10400): nitrate ABC transporter permease [K15577]
  ntrB (QYM18_20515): nitrate ABC transporter permease [K15577]
  QYM18_10405: ABC transporter ATP-binding protein [K15578; EC 7.3.2.4]
  QYM18_20520: ABC transporter ATP-binding protein [K15578; EC 7.3.2.4]
  QYM18_06245: sulfonate ABC transporter substrate-binding protein [K15553]
  QYM18_06330: aliphatic sulfonate ABC transporter substrate-binding protein [K15553]
  QYM18_06340: aliphatic sulfonate ABC transporter substrate-binding protein [K15553]
  QYM18_21445: ABC transporter substrate-binding protein [K15553]
  QYM18_21460: ABC transporter substrate-binding protein [K15553]
  ssuC (QYM18_06235): aliphatic sulfonate ABC transporter permease SsuC [K15554]
  QYM18_06325: ABC transporter permease [K15554]
  QYM18_21450: ABC transporter permease [K15554]
  ssuB (QYM18_06230): aliphatic sulfonates ABC transporter ATP-binding protein [K15555; EC 7.6.2.14]
  QYM18_06320: ABC transporter ATP-binding protein [K15555; EC 7.6.2.14]
  QYM18_21455: ABC transporter ATP-binding protein [K15555; EC 7.6.2.14]
  modA (QYM18_06390): molybdate ABC transporter substrate-binding protein [K02020]
  modB (QYM18_06395): molybdate ABC transporter permease subunit [K02018]
  modC (QYM18_06400): molybdenum ABC transporter ATP-binding protein [K02017; EC 7.3.2.5]
  QYM18_09400: extracellular solute-binding protein [K02012]
  QYM18_09405: iron ABC transporter permease [K02011]
  QYM18_01290: ABC transporter ATP-binding protein [K02010; EC 7.2.2.7]
  QYM18_04900: extracellular solute-binding protein [K11073]
  QYM18_08230: polyamine ABC transporter substrate-binding protein [K11073]
  QYM18_09460: polyamine ABC transporter substrate-binding protein [K11073]
  QYM18_09480: extracellular solute-binding protein [K11073]
  QYM18_09485: polyamine ABC transporter substrate-binding protein [K11073]
  QYM18_09490: polyamine ABC transporter substrate-binding protein [K11073]
  QYM18_15555: extracellular solute-binding protein [K11073]
  QYM18_19600: polyamine ABC transporter substrate-binding protein [K11073]
  QYM18_09505: ABC transporter permease subunit [K11074]
  QYM18_09500: ABC transporter permease subunit [K11075]
  potA (QYM18_09495): polyamine ABC transporter ATP-binding protein [K11076; EC 7.6.2.16]
  choX (QYM18_07925): choline ABC transporter substrate-binding protein [K02002]
  QYM18_10060: glycine betaine ABC transporter substrate-binding protein [K02002]
  QYM18_10065: choline ABC transporter substrate-binding protein [K02002]
  QYM18_10080: ABC transporter substrate-binding protein [K02002]
  choX (QYM18_10130): choline ABC transporter substrate-binding protein [K02002]
  QYM18_10070: proline/glycine betaine ABC transporter permease [K02001]
  QYM18_10075: glycine betaine/L-proline ABC transporter ATP-binding protein [K02000; EC 7.6.2.9]
  ugpC (QYM18_07010): sn-glycerol-3-phosphate ABC transporter ATP-binding protein UgpC [K10111; EC 7.5.2.-]
  QYM18_24060: ABC transporter ATP-binding protein [K10112; EC 7.5.2.-]
  QYM18_06995: sugar ABC transporter substrate-binding protein [K10227]
  QYM18_07000: sugar ABC transporter permease [K10228]
  QYM18_07005: carbohydrate ABC transporter permease [K10229]
  QYM18_12220: ABC transporter substrate-binding protein [K07323]
  QYM18_09615: MlaD family protein [K02067]
  mlaD (QYM18_12215): outer membrane lipid asymmetry maintenance protein MlaD [K02067]
  QYM18_09625: ABC transporter permease [K02066]
  mlaE (QYM18_12210): lipid asymmetry maintenance ABC transporter permease subunit MlaE [K02066]
  QYM18_12225: STAS domain-containing protein [K07122]
  QYM18_09620: ATP-binding cassette domain-containing protein [K02065]
  QYM18_12205: ABC transporter ATP-binding protein [K02065]
  QYM18_03095: BMP family ABC transporter substrate-binding protein [K07335]
  QYM18_03075: ABC transporter permease [K23535]
  QYM18_03080: ABC transporter permease [K23536]
  QYM18_03070: ABC transporter ATP-binding protein [K23537]
  QYM18_24075: ABC transporter substrate-binding protein [K17315]
  QYM18_24070: sugar ABC transporter permease [K17316]
  QYM18_24065: carbohydrate ABC transporter permease [K17317]
  QYM18_11135: substrate-binding domain-containing protein [K10439]
  QYM18_21140: ABC transporter substrate-binding protein [K17321]
  QYM18_21155: sugar ABC transporter permease [K17322]
  QYM18_21150: carbohydrate ABC transporter permease [K17323]
  QYM18_21165: ABC transporter ATP-binding protein [K17324]
  QYM18_21160: ABC transporter ATP-binding protein [K17325]
  QYM18_08515: phosphate ABC transporter substrate-binding protein PstS family protein [K02040]
  QYM18_18655: phosphate ABC transporter substrate-binding/OmpA family protein [K02040]
  QYM18_08520: ABC transporter permease subunit [K02037]
  pstA (QYM18_08525): phosphate ABC transporter permease PstA [K02038]
  pstB (QYM18_08530): phosphate ABC transporter ATP-binding protein PstB [K02036; EC 7.3.2.1]
  phnD (QYM18_16340): phosphonate ABC transporter substrate-binding protein [K02044]
  QYM18_00495: putative selenate ABC transporter substrate-binding protein [K02044]
  phnE (QYM18_16345): phosphonate ABC transporter, permease protein PhnE [K02042]
  QYM18_00505: ABC transporter permease [K02042]
  phnE (QYM18_00510): phosphonate ABC transporter, permease protein PhnE [K02042]
  phnC (QYM18_16335): phosphonate ABC transporter ATP-binding protein [K02041; EC 7.3.2.2]
  QYM18_00500: phosphonate ABC transporter ATP-binding protein [K02041; EC 7.3.2.2]
  QYM18_05170: glutamate/aspartate ABC transporter substrate-binding protein [K10001]
  QYM18_05180: ABC transporter permease subunit [K10002]
  QYM18_05175: amino acid ABC transporter permease [K10003]
  QYM18_05185: amino acid ABC transporter ATP-binding protein [K10004; EC 7.4.2.1]
  QYM18_02105: amino acid ABC transporter substrate-binding protein [K09969]
  QYM18_02100: amino acid ABC transporter permease [K09970]
  QYM18_02095: amino acid ABC transporter permease [K09971]
  QYM18_02090: amino acid ABC transporter ATP-binding protein [K09972; EC 7.4.2.1]
  tcyJ (QYM18_21490): cystine ABC transporter substrate-binding protein [K02424]
  tcyL (QYM18_21495): cystine ABC transporter permease [K10009]
  tcyN (QYM18_21500): L-cystine ABC transporter ATP-binding protein TcyN [K10010; EC 7.4.2.1]
  QYM18_13180: ABC transporter substrate-binding protein [K10022]
  QYM18_13200: transporter substrate-binding domain-containing protein [K10022]
  QYM18_16185: ABC transporter substrate-binding protein [K10022]
  QYM18_13170: ABC transporter permease [K10023]
  QYM18_16195: ABC transporter permease [K10023]
  QYM18_13175: ABC transporter permease [K10024]
  QYM18_16190: ABC transporter permease [K10024]
  QYM18_13160: ATP-binding cassette domain-containing protein [K10025; EC 7.4.2.1]
  QYM18_16200: ATP-binding cassette domain-containing protein [K10025; EC 7.4.2.1]
  QYM18_06050: ABC transporter substrate-binding protein [K23055]
  QYM18_06055: ABC transporter permease [K23056]
  QYM18_06060: ABC transporter permease [K23057]
  QYM18_06045: ABC transporter ATP-binding protein [K23058; EC 7.4.2.1]
  QYM18_14580: ABC transporter substrate-binding protein [K01999]
  QYM18_14635: branched-chain amino acid ABC transporter substrate-binding protein [K01999]
  livH (QYM18_14630): high-affinity branched-chain amino acid ABC transporter permease LivH [K01997]
  QYM18_14625: high-affinity branched-chain amino acid ABC transporter permease LivM [K01998]
  livG (QYM18_14620): high-affinity branched-chain amino acid ABC transporter ATP-binding protein LivG [K01995]
  QYM18_14615: ATP-binding cassette domain-containing protein [K01996]
  QYM18_07175: MetQ/NlpA family ABC transporter substrate-binding protein [K02073]
  QYM18_21400: MetQ/NlpA family ABC transporter substrate-binding protein [K02073]
  QYM18_21480: MetQ/NlpA family ABC transporter substrate-binding protein [K02073]
  QYM18_07170: methionine ABC transporter permease [K02072]
  QYM18_21410: methionine ABC transporter permease [K02072]
  QYM18_07165: methionine ABC transporter ATP-binding protein [K02071]
  QYM18_21405: ATP-binding cassette domain-containing protein [K02071]
  urtA (QYM18_11270): urea ABC transporter substrate-binding protein [K11959]
  urtA (QYM18_11760): urea ABC transporter substrate-binding protein [K11959]
  urtB (QYM18_11265): urea ABC transporter permease subunit UrtB [K11960]
  urtB (QYM18_11765): urea ABC transporter permease subunit UrtB [K11960]
  urtC (QYM18_11260): urea ABC transporter permease subunit UrtC [K11961]
  urtC (QYM18_11770): urea ABC transporter permease subunit UrtC [K11961]
  urtD (QYM18_11255): urea ABC transporter ATP-binding protein UrtD [K11962]
  urtD (QYM18_11775): urea ABC transporter ATP-binding protein UrtD [K11962]
  urtE (QYM18_11250): urea ABC transporter ATP-binding subunit UrtE [K11963]
  urtE (QYM18_11780): urea ABC transporter ATP-binding subunit UrtE [K11963]
  QYM18_06540: ABC transporter substrate-binding protein [K12368]
  QYM18_12005: ABC transporter substrate-binding protein [K12368]
  QYM18_12020: ABC transporter substrate-binding protein [K12368]
  QYM18_12025: ABC transporter substrate-binding protein [K12368]
  QYM18_12000: ABC transporter permease subunit [K12369]
  QYM18_11995: ABC transporter permease subunit [K12370]
  QYM18_11990: ABC transporter ATP-binding protein [K12371]
  QYM18_11985: peptide ABC transporter ATP-binding protein [K12372]
  QYM18_21055: extracellular solute-binding protein [K13893]
  QYM18_21060: extracellular solute-binding protein [K13893]
  QYM18_21065: microcin C ABC transporter permease YejB [K13894]
  QYM18_21070: ABC transporter permease [K13895]
  QYM18_21075: ABC transporter ATP-binding protein [K13896]
  QYM18_21325: iron-siderophore ABC transporter substrate-binding protein [K25286]
  QYM18_21330: iron ABC transporter permease [K23186]
  QYM18_21335: iron ABC transporter permease [K23187]
  QYM18_21340: ABC transporter ATP-binding protein [K23188; EC 7.2.2.17, 7.2.2.-]
  QYM18_22900: iron-siderophore ABC transporter substrate-binding protein [K23227]
  QYM18_03470: ABC transporter substrate-binding protein [K23227]
  fhuB (QYM18_22905): Fe(3+)-hydroxamate ABC transporter permease FhuB [K23228]
  fhuB (QYM18_03475): Fe(3+)-hydroxamate ABC transporter permease FhuB [K23228]
  QYM18_22875: ATP-binding cassette domain-containing protein [K10829; EC 7.2.2.16]
  QYM18_03480: ABC transporter ATP-binding protein [K10829; EC 7.2.2.16]
  QYM18_04070: cobalamin-binding protein [K06858]
  znuA (QYM18_07140): zinc ABC transporter substrate-binding protein ZnuA [K09815]
  QYM18_23355: metal ABC transporter substrate-binding protein [K09815]
  znuB (QYM18_07155): zinc ABC transporter permease subunit ZnuB [K09816]
  QYM18_23365: metal ABC transporter permease [K09816]
  znuC (QYM18_07150): zinc ABC transporter ATP-binding protein ZnuC [K09817; EC 7.2.2.20]
  QYM18_23360: metal ABC transporter ATP-binding protein [K09817; EC 7.2.2.20]
  QYM18_15830: lipoprotein-releasing ABC transporter permease subunit [K09808]
  QYM18_15840: lipoprotein-releasing ABC transporter permease subunit [K09808]
  lolD (QYM18_15835): lipoprotein-releasing ABC transporter ATP-binding protein LolD [K09810; EC 7.6.2.-]
  ccmD (QYM18_22480): heme exporter protein CcmD [K02196]
  QYM18_22485: heme ABC transporter permease [K02195]
  ccmB (QYM18_22490): heme exporter protein CcmB [K02194]
  ccmA (QYM18_22495): cytochrome c biogenesis heme-transporting ATPase CcmA [K02193; EC 7.6.2.5]
  lptF (QYM18_01910): LPS export ABC transporter permease LptF [K07091]
  lptG (QYM18_01905): LPS export ABC transporter permease LptG [K11720]
  lptB (QYM18_12180): LPS export ABC transporter ATP-binding protein [K06861; EC 7.5.2.5]
  ftsX (QYM18_05425): permease-like cell division protein FtsX [K09811]
  ftsE (QYM18_05430): cell division ATP-binding protein FtsE [K09812]
  msbA (QYM18_10610): lipid A export permease/ATP-binding protein MsbA [K11085; EC 7.5.2.6]
  QYM18_14210: ABC transporter ATP-binding protein [K18893]
  QYM18_17050: type I secretion system permease/ATPase [K12541]
  QYM18_16915: type I secretion system permease/ATPase [K12536]
  QYM18_22935: multidrug ABC transporter permease/ATP-binding protein [K06159]
